A KEGG organism pathway
Organism: Bacteroides caecimuris (Prokaryotes > Bacteria > Bacteroidota > Bacteroides)
Derived from the reference map by orthology, which does not show that the pathway is active here.
Only part of this genome's gene assignments is listed here.

## Genes
- A4V03_01430: tRNA 2-thiouridine(34) synthase MnmA [K00566; EC 2.8.1.13]
- A4V03_05705: tRNA 2-thiouridine(34) synthase MnmA [K00566; EC 2.8.1.13]
- A4V03_19160: tRNA 2-thiouridine(34) synthase MnmA [K00566; EC 2.8.1.13]
- A4V03_09510: molybdopterin biosynthesis protein [K21029; EC 2.7.7.80]

Name of this pathway: Sulfur relay system - Bacteroides caecimuris
KEGG pathway bcae04122
Class: Genetic Information Processing > Folding, sorting and degradation
